Organism: Streptomyces curacoi. Proteins placed by automatic annotation (unreviewed entries).

Sub-pathway: UDP-N-acetyl-alpha-D-glucosamine from N-acetyl-alpha-D-glucosamine 1-phosphate
Step 1 of 1: UDP-N-acetylglucosamine diphosphorylase (EC 2.7.7.23); glucosamine-1-phosphate N-acetyltransferase (EC 2.3.1.157). Genes: glmU (AQI70_25315, A0A124GYH8)
  N-acetyl-alpha-D-glucosamine 1-phosphate + UTP + H(+) = UDP-N-acetyl-alpha-D-glucosamine + diphosphate [RHEA:13509]
  alpha-D-glucosamine 1-phosphate + acetyl-CoA = N-acetyl-alpha-D-glucosamine 1-phosphate + CoA + H(+) [RHEA:13725]

Pathway: UDP-N-acetyl-alpha-D-glucosamine biosynthesis (nucleotide-sugar biosynthesis) in Streptomyces curacoi.
